# Ubiquitin mediated proteolysis - Cercospora beticola
KEGG pathway cbet04120
Organism: Cercospora beticola (Eukaryotes > Fungi > Ascomycetes > Dothideomycetes)
Derived from the reference map by orthology, which does not show that the pathway is active here.
Class: Genetic Information Processing > Folding, sorting and degradation

Protein ubiquitination plays an important role in eukaryotic cellular processes. It mainly functions as a signal for 26S proteasome dependent protein degradation. The addition of ubiquitin to proteins being degraded is performed by a reaction cascade consisting of three enzymes, named E1 (ubiquitin activating enzyme), E2 (ubiquitin conjugating enzyme), and E3 (ubiquitin ligase). Each E3 has specificity to its substrate, or proteins to be targeted by ubiquitination. Many E3s are discovered in eukaryotes and they are classified into four types: HECT type, U-box type, single RING-finger type, and multi-subunit RING-finger type. Multi-subunit RING-finger E3s are exemplified by cullin-Rbx E3s and APC/C. They consist of a RING-finger-containing subunit (RBX1 or RBX2) that functions to bind E2s, a scaffold-like cullin molecule, adaptor proteins, and a target recognizing subunit that binds substrates.

Genes:
* CB0940_08968: Polyubiquitin [K08770]
* CB0940_10240: Ubiquitin-40S ribosomal protein S27a [K02977]
* CB0940_06810: Ubiquitin-activating enzyme E1 1 [K03178; EC 6.2.1.45]
* CB0940_09777: DNA damage tolerance protein RHC31 [K10684; EC 6.2.1.45]
* CB0940_07262: Ubiquitin-activating enzyme E1-like [K10685; EC 6.2.1.45]
* CB0940_04409: NEDD8-activating enzyme E1 catalytic subunit [K10686; EC 6.2.1.64]
* CB0940_11819: Ubiquitin-conjugating enzyme E2 2 [K10573; EC 2.3.2.23]
* CB0940_07591: Ubiquitin-conjugating enzyme E2-20 kDa [K06688; EC 2.3.2.23]
* CB0940_10290: Ubiquitin-conjugating enzyme E2-16 kDa [K06689; EC 2.3.2.23]
* CB0940_11890: Ubiquitin-conjugating enzyme E2 15 [K10575; EC 2.3.2.23]
* CB0940_09302: Ubiquitin-conjugating enzyme E2-18 kDa [K04555; EC 2.3.2.23]
* CB0940_01766: Ubiquitin-conjugating enzyme E2 8 [K10576; EC 2.3.2.23]
* CB0940_05219: SUMO-conjugating enzyme ubc9 [K10577]
* CB0940_02715: Ubiquitin-conjugating enzyme E2 J1 [K10578; EC 2.3.2.23]
* CB0940_06119: Ubiquitin-conjugating enzyme E2 6 [K04554; EC 2.3.2.23]
* CB0940_01560: Ubiquitin-conjugating enzyme E2 1 [K04649; EC 2.3.2.23]
* CB0940_09219: Ubiquitin-conjugating enzyme E2 1 [K04649; EC 2.3.2.23]
* CB0940_07728: NEDD8-conjugating enzyme UBC12 [K10579; EC 2.3.2.34]
* CB0940_01820: Ubiquitin-conjugating enzyme E2 35 [K10580; EC 2.3.2.23]
* CB0940_12093: E2/E3 hybrid ubiquitin-protein ligase UBE2O [K10581; EC 2.3.2.24]
* CB0940_09869: Ubiquitin-conjugating enzyme E2-34 kDa [K02207; EC 2.3.2.23]
* CB0940_00432: Ubiquitin-conjugating enzyme E2 S-C [K10583; EC 2.3.2.23]
* CB0940_03994: Ubiquitin-conjugating enzyme 15 [K10688; EC 2.3.2.23, 2.3.2.25]
* CB0940_01019: Ubiquitin-conjugating enzyme E2 Z [K10585; EC 2.3.2.23]
* CB0940_08927: Ubiquitin-protein ligase E3B [K10589; EC 2.3.2.26]
* CB0940_01107: Ubiquitin fusion degradation protein 4 [K10590; EC 2.3.2.26]
* CB0940_04583: putative E3 ubiquitin-protein ligase hulA [K10591; EC 2.3.2.26]
* CB0940_01609: E3 ubiquitin-protein ligase TOM1-like [K10592; EC 2.3.2.26]
* CB0940_05178: Ubiquitin conjugation factor E4 [K10597; EC 2.3.2.27]
* CB0940_04385: E3 ubiquitin-protein ligase CHIP [K09561; EC 2.3.2.27]
* CB0940_03048: Peptidyl-prolyl cis-trans isomerase-like 2 [K10598; EC 5.2.1.8]
* CB0940_03375: Pre-mRNA-processing factor 19 [K10599; EC 2.3.2.27]
* CB0940_09281: E3 SUMO-protein ligase pli1 [K04706; EC 2.3.2.-]
* CB0940_05780: ERAD-associated E3 ubiquitin-protein ligase HRD1B [K10601; EC 2.3.2.27]
* CB0940_09347: E3 ubiquitin-protein ligase RBX1 [K03868; EC 2.3.2.32]
* CB0940_03466: Cullin-1 [K03347]
* CB0940_09060: E3 ubiquitin ligase complex SCF subunit sconC [K03094]
* CB0940_00954: F-box/WD repeat-containing protein 1A [K03362]
* CB0940_08340: Beta-TrCP [K03362]
* CB0940_08122: Cell division control protein 4 [K03361]
* CB0940_08984: F-box/WD repeat-containing protein 7 [K03361]
* CB0940_08726: putative E3 ubiquitin ligase complex SCF subunit sconB [K10259]
* CB0940_01599: SCF E3 ubiquitin ligase complex F-box protein grrA [K03360]
* CB0940_07098: Elongin-C [K03872]
* CB0940_10322: Cullin-3A [K03869]
* CB0940_02801: Cullin-4B [K10609]
* CB0940_07132: DNA damage-binding protein 1 [K10610]
* CB0940_11304: DNA excision repair protein ckn1 [K10570]
* CB0940_01608: Anaphase-promoting complex subunit 11 [K03358]
* CB0940_05709: Anaphase-promoting complex subunit 2 [K03349]
* CB0940_12187: WD repeat-containing protein slp1 [K03363]
* CB0940_00972: Anaphase-promoting complex subunit cdh1 [K03364]
* CB0940_02085: Negative regulator of mitosis [K03348]
* CB0940_08294: Protein bimA [K03350]
* CB0940_02750: hypothetical protein [K03351]
* CB0940_05817: hypothetical protein [K03352]
* CB0940_09817: Anaphase-promoting complex subunit cut9 [K03353]
* CB0940_09161: Anaphase-promoting complex subunit 8 [K03355]
* CB0940_02418: Anaphase-promoting complex subunit 10 [K03357]
